Protein glycosylation in Bifidobacterium choerinum

Class: Protein modification. Proteins placed by automatic annotation (unreviewed entries).

Other members. Genes: BCHO_1286 (A0A087ADF3)
